Sulfur metabolism - Kibdelosporangium phytohabitans
KEGG pathway kphy00920
Organism: Kibdelosporangium phytohabitans (Prokaryotes > Bacteria > Actinomycetota > Kibdelosporangium)
Genes are placed on KEGG's reference pathway by orthology. The organism may not use every step.
Class: Metabolism > Energy metabolism

Assimilatory sulfate reduction, sulfate => H2S (module M00176, complete in this genome):
Step 1: Sulfate <=> Adenylyl sulfate. ATP + Sulfate <=> Diphosphate + Adenylyl sulfate (R00529, EC 2.7.7.4). Catalysed by bifunctional enzyme CysN/CysC: AOZ06_40330; sulfate adenylyltransferase subunit 1: AOZ06_11940; sulfate adenylyltransferase subunit 2: AOZ06_11945, AOZ06_40325.
Step 2: Adenylyl sulfate => 3'-Phosphoadenylyl sulfate. ATP + Adenylyl sulfate <=> ADP + 3'-Phosphoadenylyl sulfate (R00509, EC 2.7.1.25). Catalysed by adenylylsulfate kinase: AOZ06_46650; bifunctional enzyme CysN/CysC: AOZ06_40330.
Step 3: 3'-Phosphoadenylyl sulfate => Sulfite. Thioredoxin + 3'-Phosphoadenylyl sulfate <=> Thioredoxin disulfide + Sulfite + Adenosine 3',5'-bisphosphate (R02021, EC 1.8.4.8). Catalysed by phosphoadenosine phosphosulfate reductase: AOZ06_11950.
Step 4: Sulfite <=> Hydrogen sulfide. Hydrogen sulfide + 6 Oxidized ferredoxin + 3 H2O <=> Sulfite + 6 Reduced ferredoxin + 6 H+ (R00859, EC 1.8.7.1). Catalysed by sulfite reductase (ferredoxin): AOZ06_11960.

Cysteine biosynthesis, serine => cysteine (module M00021, complete in this genome):
Step 1: L-Serine => O-Acetyl-L-serine. L-Serine + Acetyl-CoA <=> O-Acetyl-L-serine + CoA (R00586, EC 2.3.1.30). Catalysed by serine O-acetyltransferase: AOZ06_24630.
Step 2: O-Acetyl-L-serine + Hydrogen sulfide => L-Cysteine. O-Acetyl-L-serine + Hydrogen sulfide <=> L-Cysteine + Acetate (R00897, EC 2.5.1.47). Catalysed by cysteine synthase: AOZ06_24635, AOZ06_27920.

Further reactions:
- 3'-Phosphoadenylyl sulfate => Adenylyl sulfate. 3'-Phosphoadenylyl sulfate + H2O <=> Adenylyl sulfate + Orthophosphate (R00508, EC 3.1.3.7). Catalysed by bifunctional oligoribonuclease and PAP phosphatase NrnA: AOZ06_44240.
- O-Succinyl-L-homoserine + Hydrogen sulfide => Succinate + L-Homocysteine. O-Succinyl-L-homoserine + Hydrogen sulfide <=> L-Homocysteine + Succinate (R01288, EC 2.5.1.48). Catalysed by cystathionine gamma-synthase: AOZ06_06225, AOZ06_36215.
- Thiosulfate => Sulfite. Thiosulfate + Cyanide ion <=> Sulfite + Thiocyanate (R01931, EC 2.8.1.1). Catalysed by thiosulfate/3-mercaptopyruvate sulfurtransferase: AOZ06_14400, AOZ06_51430.
- L-Homoserine => O-Succinyl-L-homoserine. Succinyl-CoA + L-Homoserine <=> CoA + O-Succinyl-L-homoserine (R01777, EC 2.3.1.46). Catalysed by homoserine O-acetyltransferase/O-succinyltransferase: AOZ06_38755, AOZ06_47640.
- Taurine => Sulfite. Taurine + 2-Oxoglutarate + Oxygen <=> Sulfite + Aminoacetaldehyde + Succinate + CO2 (R05320, EC 1.14.11.17). Catalysed by taurine dioxygenase: AOZ06_30810.
- Alkanesulfonate => Sulfite. Alkanesulfonate + Reduced FMN + Oxygen <=> Aldehyde + FMN + Sulfite + H2O (R07210, EC 1.14.14.5). Catalysed by FMN reductase: AOZ06_01455, AOZ06_07405, AOZ06_37740, AOZ06_43005; alkanesulfonate monooxygenase: AOZ06_51885.
- Dimethyl sulfone => Methanesulfonic acid. Dimethyl sulfone + 2 Reduced FMN + 2 Oxygen <=> Methanesulfonic acid + Formaldehyde + 2 FMN + 2 H2O (R10203, EC 1.14.14.35). Catalysed by dimethylsulfone monooxygenase: AOZ06_07400.
- Methanesulfonic acid => Sulfite. Methanesulfonic acid + Reduced FMN + Oxygen <=> FMN + Sulfite + H2O + Formaldehyde (R10206, EC 1.14.14.34, 1.14.14.5). Catalysed by FMN reductase: AOZ06_01455, AOZ06_07405, AOZ06_37740, AOZ06_43005; alkanesulfonate monooxygenase: AOZ06_51885.

Other genes on the map:
- AOZ06_30820: glycine/betaine ABC transporter substrate-binding protein [K15551]
- AOZ06_30815: ABC transporter [K10831; EC 7.6.2.7]
- AOZ06_11935: sulfonate ABC transporter substrate-binding protein [K15553]
- AOZ06_51890: ABC transporter substrate-binding protein [K15553]
- AOZ06_11925: sulfate ABC transporter permease [K15554]
- AOZ06_51900: ABC transporter permease [K15554]
- AOZ06_11930: sulfate ABC transporter ATP-binding protein [K15555; EC 7.6.2.14]
- AOZ06_51895: sulfonate ABC transporter ATP-binding protein [K15555; EC 7.6.2.14]

Modules complete in this genome:
- Cysteine biosynthesis, serine => cysteine (M00021)
- Assimilatory sulfate reduction, sulfate => H2S (M00176)
